Isoleucine, leucine, valine biosynthesis in Thiohalocapsa PB-PSB1

Genome GCA_016745215.1 (Gammaproteobacteria); 10 of 11 orthologous groups present.

- IlvA, Threonine deaminase (COG1171; EC 4.3.1.19): N838_05325 (QQO52879.1, 516 aa), N838_23685 (QQO55898.1, 322 aa)
  L-threonine = 2-oxobutanoate + NH4(+)
- IlvB, Acetolactate synthase large subunit (COG0028; EC 2.2.1.6): N838_02315 (QQO52394.1, 580 aa), N838_20595 (QQO55388.1, 576 aa)
  2 pyruvate + H(+) = (2S)-2-acetolactate + CO2
- IlvH, Acetolactate synthase small subunit (COG0440; EC 2.2.1.6): N838_20590 (QQO55387.1, 163 aa)
  2 pyruvate + H(+) = (2S)-2-acetolactate + CO2
- IlvC, Ketol-acid reductoisomerase (COG0059; EC 1.1.1.86): N838_20585 (QQO55386.1, 340 aa)
  (1) (2R)-2,3-dihydroxy-3-methylbutanoate + NADP(+) = (2S)-2-acetolactate + NADPH + H(+). (2) (2R,3R)-2,3-dihydroxy-3-methylpentanoate + NADP(+) = (S)-2-ethyl-2-hydroxy-3-oxobutanoate + NADPH + H(+)
- IlvD, Dihydroxyacid dehydratase (COG0129; EC 4.2.1.9): N838_27230 (QQO56508.1, 634 aa)
  (2R)-2,3-dihydroxy-3-methylbutanoate = 3-methyl-2-oxobutanoate + H2O
- LeuA, Isopropylmalate synthase (COG0119; EC 2.3.3.13): N838_03690 (QQO52605.1, 566 aa), N838_12825 (QQO54097.1, 339 aa), N838_15805 (QQO54586.1, 395 aa), N838_24825 (QQO56095.1, 347 aa), N838_30765 (QQO57086.1, 516 aa), N838_31175 (QQO57148.1, 555 aa)
  3-methyl-2-oxobutanoate + acetyl-CoA + H2O = (2S)-2-isopropylmalate + CoA + H(+)
- LeuC, 3-isopropylmalate dehydratase large subunit (COG0065; EC 4.2.1.33): N838_17660 (QQO54903.1, 468 aa)
  (2R,3S)-3-isopropylmalate = (2S)-2-isopropylmalate
- LeuD, 3-isopropylmalate dehydratase small subunit (COG0066; EC 4.2.1.33): N838_17655 (QQO54902.1, 214 aa)
  (2R,3S)-3-isopropylmalate = (2S)-2-isopropylmalate
- IlvE, Branched-chain amino acid aminotransferase (COG0115; EC 2.6.1.42): N838_04065 (QQO52669.1, 278 aa), N838_30645 (QQO57065.1, 306 aa)
  L-leucine + 2-oxoglutarate = 4-methyl-2-oxopentanoate + L-glutamate
- AspB, Alanine aminotransferase (COG0436; EC 2.6.1.2): N838_08065 (QQO53329.1, 395 aa), N838_09790 (QQO53601.1, 406 aa), N838_11235 (QQO53848.1, 402 aa), N838_12830 (QQO54098.1, 402 aa), N838_13925 (QQO54275.1, 398 aa)
  L-alanine + 2-oxoglutarate = pyruvate + L-glutamate
Not found in this genome: TyrB (COG1448)
